# Phytohormone action > salicylic acid > transport > salicylic acid transporter (EDS5)

Organism: Schrenkiella parvula
Source: MapMan bin assignment (PLAZA 5.0)

Genes assigned to this bin (2):
- Sp4g00520
- Sp7g36800

Identifier: 11.8.4.1
Parent bin: Phytohormone action > salicylic acid > transport
